# Biosynthesis of unsaturated fatty acids - Nocardioides rotundus
KEGG pathway nro01040
Organism: Nocardioides rotundus (Prokaryotes > Bacteria > Actinomycetota > Nocardioides)
The steps and any description are KEGG's general ones. This genome's genes are matched to them by orthology.
Only part of this genome's gene assignments is listed here.
Class: Metabolism > Lipid metabolism

## Reactions
  (6Z,9Z,12Z,15Z,18Z,21Z)-Tetracosahexaenoyl-CoA => (2E,6Z,9Z,12Z,15Z,18Z,21Z)-Tetracosaheptaenoyl-CoA. (6Z,9Z,12Z,15Z,18Z,21Z)-Tetracosahexaenoyl-CoA + Oxygen <=> (2E,6Z,9Z,12Z,15Z,18Z,21Z)-Tetracosaheptaenoyl-CoA + Hydrogen peroxide (R07934, EC 1.3.3.6). Catalysed by acyl-CoA oxidase: K8W59_16765.
  (6Z,9Z,12Z,15Z,18Z)-Tetracosapentaenoyl-CoA => (2E,6Z,9Z,12Z,15Z,18Z)-Tetracosahexaenoyl-CoA. (6Z,9Z,12Z,15Z,18Z)-Tetracosapentaenoyl-CoA + Oxygen <=> (2E,6Z,9Z,12Z,15Z,18Z)-Tetracosahexaenoyl-CoA + Hydrogen peroxide (R07950, EC 1.3.3.6). Catalysed by acyl-CoA oxidase: K8W59_16765.
  Palmitoyl-CoA => Hexadecanoic acid. Palmitoyl-CoA + H2O <=> CoA + Hexadecanoic acid (R01274, EC 3.1.2.20). Catalysed by acyl-CoA thioesterase II: K8W59_09740.
